IMP biosynthesis via de novo pathway in Zobellia galactanivorans

Class: Purine metabolism. Proteins placed by automatic annotation (unreviewed entries).

Sub-pathway: IMP from 5-formamido-1-(5-phospho-D-ribosyl)imidazole-4-carboxamide
Step 1 of 1: IMP cyclohydrolase (EC 3.5.4.10); phosphoribosylaminoimidazolecarboxamide formyltransferase (EC 2.1.2.3). Genes: purH (zobellia_1171, G0LAD0)
  IMP + H2O = 5-formamido-1-(5-phospho-D-ribosyl)imidazole-4-carboxamide [RHEA:18445]
  (6R)-10-formyltetrahydrofolate + 5-amino-1-(5-phospho-beta-D-ribosyl)imidazole-4-carboxamide = 5-formamido-1-(5-phospho-D-ribosyl)imidazole-4-carboxamide + (6S)-5,6,7,8-tetrahydrofolate [RHEA:22192]

Sub-pathway: N(1)-(5-phospho-D-ribosyl)glycinamide from 5-phospho-alpha-D-ribose 1-diphosphate
Step 2 of 2: phosphoribosylamine--glycine ligase (EC 6.3.4.13). Genes: purD (zobellia_1752, G0L4W5)
  5-phospho-beta-D-ribosylamine + glycine + ATP = N(1)-(5-phospho-beta-D-ribosyl)glycinamide + ADP + phosphate + H(+) [RHEA:17453]

Sub-pathway: N(2)-formyl-N(1)-(5-phospho-D-ribosyl)glycinamide from N(1)-(5-phospho-D-ribosyl)glycinamide (10-formyl THF route)
Step 1 of 1: phosphoribosylglycinamide formyltransferase 1 (EC 2.1.2.2). Genes: purN (zobellia_1589, G0L4D6)
  N(1)-(5-phospho-beta-D-ribosyl)glycinamide + (6R)-10-formyltetrahydrofolate = N(2)-formyl-N(1)-(5-phospho-beta-D-ribosyl)glycinamide + (6S)-5,6,7,8-tetrahydrofolate + H(+) [RHEA:15053]

Sub-pathway: 5-amino-1-(5-phospho-D-ribosyl)imidazole from N(2)-formyl-N(1)-(5-phospho-D-ribosyl)glycinamide
Step 1 of 2: phosphoribosylformylglycinamidine synthase (EC 6.3.5.3). Genes: purL (zobellia_92, G0L072)
  N(2)-formyl-N(1)-(5-phospho-beta-D-ribosyl)glycinamide + L-glutamine + ATP + H2O = 2-formamido-N(1)-(5-O-phospho-beta-D-ribosyl)acetamidine + L-glutamate + ADP + phosphate + H(+) [RHEA:17129]
Step 2 of 2: phosphoribosylformylglycinamidine cyclo-ligase (EC 6.3.3.1). Genes: purM (zobellia_2794, G0LCH5)
  2-formamido-N(1)-(5-O-phospho-beta-D-ribosyl)acetamidine + ATP = 5-amino-1-(5-phospho-beta-D-ribosyl)imidazole + ADP + phosphate + H(+) [RHEA:23032]

Sub-pathway: 5-amino-1-(5-phospho-D-ribosyl)imidazole-4-carboxylate from 5-amino-1-(5-phospho-D-ribosyl)imidazole (N5-CAIR route)
Step 1 of 2: 5-(carboxyamino)imidazole ribonucleotide synthase (EC 6.3.4.18). Genes: purK (zobellia_2476, G0L5Z9)
  5-amino-1-(5-phospho-beta-D-ribosyl)imidazole + hydrogencarbonate + ATP = 5-carboxyamino-1-(5-phospho-D-ribosyl)imidazole + ADP + phosphate + 2 H(+) [RHEA:19317]
Step 2 of 2: 5-(carboxyamino)imidazole ribonucleotide mutase (EC 5.4.99.18). Genes: purE (zobellia_2475, G0LC39)
  5-carboxyamino-1-(5-phospho-D-ribosyl)imidazole + H(+) = 5-amino-1-(5-phospho-D-ribosyl)imidazole-4-carboxylate [RHEA:13193]

Sub-pathway: 5-amino-1-(5-phospho-D-ribosyl)imidazole-4-carboxamide from 5-amino-1-(5-phospho-D-ribosyl)imidazole-4-carboxylate
Step 1 of 2: phosphoribosylaminoimidazolesuccinocarboxamide synthase (EC 6.3.2.6). Genes: purC (zobellia_3834, G0L860)
  5-amino-1-(5-phospho-D-ribosyl)imidazole-4-carboxylate + L-aspartate + ATP = (2S)-2-[5-amino-1-(5-phospho-beta-D-ribosyl)imidazole-4-carboxamido]succinate + ADP + phosphate + 2 H(+) [RHEA:22628]
Step 2 of 2: adenylosuccinate lyase (EC 4.3.2.2). Genes: purB (zobellia_46, G0LCY7)
  (2S)-2-[5-amino-1-(5-phospho-beta-D-ribosyl)imidazole-4-carboxamido]succinate = 5-amino-1-(5-phospho-beta-D-ribosyl)imidazole-4-carboxamide + fumarate [RHEA:23920]
  N(6)-(1,2-dicarboxyethyl)-AMP = fumarate + AMP [RHEA:16853]

Sub-pathway: formate from 10-formyl-5,6,7,8-tetrahydrofolate
Step 1 of 1: formyltetrahydrofolate deformylase (EC 3.5.1.10). Genes: purU (zobellia_2804, G0LCI5)
  (6R)-10-formyltetrahydrofolate + H2O = (6S)-5,6,7,8-tetrahydrofolate + formate + H(+) [RHEA:19833]
